EMBL GEMs Myxococcus stipitatus DSM 14675: Amino acids and related molecules
Organism: Myxococcus stipitatus DSM 14675
16 reactions and 13 genes.
The model file names no subsystems; reactions are grouped by the subsystem or pathway that their identifiers have in BiGG, VMH, KEGG or MetaCyc, so a group may be only a fragment of its pathway.

1. Tetrahydrodipicolinate acetyltransferase, EC 2.3.1.-, 2.3.1.89
   Acetyl-CoA + H2O + 2,3,4,5-Tetrahydrodipicolinate => CoA + N Acetyl L 2 amino 6 oxopimelate  (cytosol)

2. Acetyl L L diaminopimelate aminotransferase
   L-Glutamate + N Acetyl L 2 amino 6 oxopimelate => 2-Oxoglutarate + N6 Acetyl LL 2 6 diaminopimelate  (cytosol)
   Genes: WP_015347275.1

3. N6 acetyl LL 2 6 diaminoheptanedioate amidohydrolase
   H2O + N6 Acetyl LL 2 6 diaminopimelate <=> LL-2,6-Diaminoheptanedioate + Acetate  (cytosol)
   Genes: WP_015349827.1

4. Ornithine transaminase, EC 2.6.1.13
   2-Oxoglutarate + L Ornithine => L-Glutamate + L-Glutamate 5-semialdehyde  (cytosol)
   Genes: WP_086009881.1

5. Histidinol phosphate transaminase, EC 2.6.1.9
   L-Glutamate + 3-(Imidazol-4-yl)-2-oxopropyl phosphate => 2-Oxoglutarate + H+ + L-Histidinol phosphate  (cytosol)
   Genes: WP_015349289.1 or WP_015349454.1

6. Arginase, EC 3.5.3.1
   L-Arginine + H2O => Urea + L Ornithine  (cytosol)
   Genes: WP_015348213.1

7. Ornithine carbamoyltransferase, EC 2.1.3.3
   Carbamoyl phosphate + L Ornithine <=> L-Citrulline + H+ + Phosphate  (cytosol)
   Genes: WP_015351126.1

8. 3 hydroxyisobutyrate dehydrogenase
   NAD+ + 3-Hydroxy-2-methylpropanoate => H+ + NADH + 2R 2 Methyl 3 oxopropanoate  (cytosol)
   Genes: WP_015350744.1

9. Imidazole glycerol 3 phosphate synthase, EC 2.4.2.-, 4.1.3.-, 4.3.2.
   L-Glutamine + 5-[(5-phospho-1-deoxyribulos-1-ylamino)methylideneamino]-1-(5-phosphoribosyl)imidazole-4-carboxamide => 5-Amino-1-(5-Phospho-D-ribosyl)imidazole-4-carboxamide + D-erythro-1-(Imidazol-4-yl)glycerol 3-phosphate + L-Glutamate + 2 H+  (cytosol)
   Genes: WP_015349292.1

10. Imidazolonepropionase, EC 3.5.2, 3.5.2.7
   H2O + 4-Imidazolone-5-propanoate => N-Formimidoyl-L-glutamate  (cytosol)
   Genes: WP_015350399.1

11. Methylmalonate semialdehyde dehydrogenase  acylating
   CoA + NAD+ + S Methylmalonate semialdehyde => CO2 + NADH + Propanoyl-CoA  (cytosol)

12. Phosphoribosyl AMP cyclohydrolase, EC 3.5.4.19
   H+ + H2O + 1-(5-Phosphoribosyl)-AMP => 1-(5-Phosphoribosyl)-5-[(5-phosphoribosylamino)methylideneamino]imidazole-4-carboxamide  (cytosol)
   Genes: WP_044280883.1

13. Sulfinoalanine decarboxylase, EC 4.1.1.15, 4.1.1.29
   L-Cysteate => CO2 + Taurine  (cytosol)

14. O succinylhomoserine lyase  methanethiol, EC 4.2.99.9
   O-Succinyl-L-homoserine + Methanethiol => H+ + L-Methionine + Succinate  (cytosol)
   Genes: WP_015346633.1

15. Tryptophanase  L cysteine, EC 4.4.1.1, 4.4.1.28, 4.4.1.8
   L-Cysteine + H2O => H+ + Hydrogen sulfide + Ammonium + Pyruvate  (cytosol)
   Genes: WP_015347908.1

16. 2 keto 4 methylthiobutyrate transamination
   L-Aspartate + 2-keto-4-methylthiobutyrate => L-Methionine + Oxaloacetate  (cytosol)

Genes: WP_015349827.1, WP_015347275.1, WP_015348213.1, WP_015350744.1, WP_015349289.1, WP_015349454.1, WP_015349292.1, WP_015350399.1, WP_015351126.1, WP_086009881.1, WP_044280883.1, WP_015346633.1, WP_015347908.1